Multi-process regulation > phosphatidylinositol and inositol phosphate system > biosynthesis > phosphatidylinositol kinase activities > phosphatidylinositol 4-kinase complex
Glycine max, MapMan bin assignment (MapMan store resource 533)

Identifier: 27.6.1.4.3
Parent bin: Multi-process regulation > phosphatidylinositol and inositol phosphate system > biosynthesis > phosphatidylinositol kinase activities
Child terms with annotated genes: Multi-process regulation > phosphatidylinositol and inositol phosphate system > biosynthesis > phosphatidylinositol kinase activities > phosphatidylinositol 4-kinase complex > catalytic component PI4K-alpha (2); Multi-process regulation > phosphatidylinositol and inositol phosphate system > biosynthesis > phosphatidylinositol kinase activities > phosphatidylinositol 4-kinase complex > component NPG (13); Multi-process regulation > phosphatidylinositol and inositol phosphate system > biosynthesis > phosphatidylinositol kinase activities > phosphatidylinositol 4-kinase complex > component HYC (3); Multi-process regulation > phosphatidylinositol and inositol phosphate system > biosynthesis > phosphatidylinositol kinase activities > phosphatidylinositol 4-kinase complex > component EFOP (11)

Multi-process regulation > phosphatidylinositol and inositol phosphate system > biosynthesis > phosphatidylinositol kinase activities > phosphatidylinositol 4-kinase complex > catalytic component PI4K-alpha (2):
- glyma.06g013800
- LOC100777069 (phosphatidylinositol 4-kinase alpha 1)

Multi-process regulation > phosphatidylinositol and inositol phosphate system > biosynthesis > phosphatidylinositol kinase activities > phosphatidylinositol 4-kinase complex > component NPG (13):
- LOC100811018 (protein NPG1)
- LOC100814609 (protein NPG1)
- LOC100799251 (protein NPGR1)
- LOC100795958 (protein NPGR1)
- LOC100799086 (protein NPGR1)
- LOC100800762 (protein NPGR2)
- LOC100811897 (protein NPG1)
- LOC100809498 (protein NPGR2)
- LOC100789469 (protein NPGR2)
- LOC100778507 (protein NPGR2)
- LOC100784353 (protein NPGR2)
- LOC100792009 (protein NPGR2)
- LOC100780807 (protein NPGR1)

Multi-process regulation > phosphatidylinositol and inositol phosphate system > biosynthesis > phosphatidylinositol kinase activities > phosphatidylinositol 4-kinase complex > component HYC (3):
LOC100798872, LOC100807831, LOC100782682

Multi-process regulation > phosphatidylinositol and inositol phosphate system > biosynthesis > phosphatidylinositol kinase activities > phosphatidylinositol 4-kinase complex > component EFOP (11):
- glyma.u007600
- LOC100817296 (protein SEMI-ROLLED LEAF 2)
- LOC100785587 (protein SEMI-ROLLED LEAF 2)
- LOC100806860 (protein SEMI-ROLLED LEAF 2)
- LOC100816475 (protein SEMI-ROLLED LEAF 2)
- glyma.20g097000
- LOC100797059 (uncharacterized LOC100797059)
- LOC100811354 (protein SEMI-ROLLED LEAF 2)
- LOC100817330 (protein SEMI-ROLLED LEAF 2)
- LOC100808352 (protein SEMI-ROLLED LEAF 2)
- LOC100799047 (protein SEMI-ROLLED LEAF 2)
